Organism: Paecilomyces variotii No. 5. Proteins placed by automatic annotation (unreviewed entries).

Sub-pathway: N-acetyl-alpha-D-glucosamine 1-phosphate from alpha-D-glucosamine 6-phosphate (route I)
Step 1 of 2: glucosamine-phosphate N-acetyltransferase (EC 2.3.1.4). Genes: PVAR5_6571 (V5G7C9), PVAR5_7019 (V5GBM2)
  D-glucosamine 6-phosphate + acetyl-CoA = N-acetyl-D-glucosamine 6-phosphate + CoA + H(+) [RHEA:10292]
Step 2 of 2: phosphoacetylglucosamine mutase (EC 5.4.2.3). Genes: PVAR5_3318 (V5FCI3)
  N-acetyl-alpha-D-glucosamine 1-phosphate = N-acetyl-D-glucosamine 6-phosphate [RHEA:23804]

Sub-pathway: alpha-D-glucosamine 6-phosphate from D-fructose 6-phosphate
Step 1 of 1: glutamine--fructose-6-phosphate transaminase (isomerizing) (EC 2.6.1.16). Genes: PVAR5_7202 (V5G291)
  D-fructose 6-phosphate + L-glutamine = D-glucosamine 6-phosphate + L-glutamate [RHEA:13237]

Not placed at a step:
Other members. Genes: PVAR5_2709 (V5FQ37)

Pathway: UDP-N-acetyl-alpha-D-glucosamine biosynthesis (nucleotide-sugar biosynthesis) in Paecilomyces variotii No. 5.
